A6J6S3
Organism: Rattus norvegicus (translated from human by orthology)
Modification: phosphorylation

Substrates and sites (the sources may list a subunit or partner of the modifying enzyme):
- Blnk: Tyr72 [KEA, Li2012, PhosphoNetworks, PhosphoSite, SIGNOR, dbPTM, phosphoELM; PMID 12456653, 9697839]; Tyr84 [KEA, Li2012, PhosphoNetworks, PhosphoSite, SIGNOR, dbPTM, phosphoELM; PMID 12456653, 9697839]; Tyr96 [KEA, Li2012, PhosphoNetworks, PhosphoSite, SIGNOR, dbPTM, phosphoELM; PMID 12456653, 9697839]; Tyr178 [KEA, Li2012, PhosphoNetworks, PhosphoSite, REACH, SIGNOR, Sparser, dbPTM, phosphoELM; PMID 12456653, 9697839, 21047529]; Tyr189 [Li2012, PhosphoNetworks, PhosphoSite, dbPTM, phosphoELM; PMID 12456653]
- Cbl: Tyr699 [HPRD, KEA, Li2012, PhosphoNetworks, PhosphoSite, Sparser, phosphoELM; PMID 10829062, 11239464, 11994282, 11997497, 12522270, 9102067, 9525940, 9890970, 22880054]
- Dbnl: Tyr340 [PhosphoSite]; Tyr350 [PhosphoSite]
- Lck: Tyr192 [HPRD, KEA, PhosphoSite, REACH, RLIMS-P, SIGNOR, Sparser, phosphoELM; PMID 16497976, 19664994, 8798764, 15659558, 25990959, 7518561, 8845015]
- Lcp2: Tyr128 [HPRD, KEA, PhosphoNetworks, PhosphoSite, Reactome, Sparser, phosphoELM; PMID 10660534, 12817019, 15388330, 8702662, 8892604, 9047237, 28736554]
- Plcg1: Tyr771 [HPRD, KEA, Li2012, PhosphoNetworks, PhosphoSite, RLIMS-P, SIGNOR, dbPTM, phosphoELM; PMID 15144186, 16497976, 1689310, 17016520, 17389395, 20068231, 7682059, 8657103, 12601080, 15592455, 16038803, 1708307, 17081983, 19534553, 19690332]; Tyr783 [HPRD, KEA, PhosphoSite, SIGNOR, phosphoELM; PMID 16497976, 1689310, 17016520, 17389395, 20068231, 7682059, 8657103, 8885868, 12601080, 16038803, 16126727, 16153436, 1708307]
- Plcg2: Tyr759 [HPRD, PhosphoSite, phosphoELM]
- Prkcb: Tyr662 [PhosphoSite]
- Ptk2b: Tyr402 [HPRD, KEA, Li2012, NCI-PID, PhosphoSite, phosphoELM; PMID 15105428, 8816475, 9560226, 14624447, 9727056, 9988732]
- Rhbg: Tyr431 [PhosphoSite]
- Shc1: Tyr239 [HPRD, KEA, Li2012, PhosphoNetworks, PhosphoSite, SIGNOR, phosphoELM; PMID 10482988, 15688026, 16497976, 17016520, 17389395, 19901323, 20068231, 9388490, 9685404, 9710204, 10891441, 11075717, 11687594, 15592455, 9121430, 9927207]; Tyr240 [HPRD, KEA, PhosphoSite, SIGNOR, phosphoELM; PMID 10482988, 15688026, 16497976, 17389395, 19901323, 20068231, 9096689, 9388490, 9685404, 9710204, 11075717, 15592455, 9121430, 9927207]; Tyr313 [HPRD, PhosphoNetworks, PhosphoSite, SIGNOR, phosphoELM; PMID 9710204]; Tyr349 [HPRD, KEA, Li2012, PhosphoNetworks, PhosphoSite, SIGNOR, phosphoELM; PMID 10482988, 15688026, 16497976, 17016520, 17389395, 19901323, 20068231, 9388490, 9685404, 9710204, 10891441, 11075717, 11687594, 15592455, 9121430, 9927207]; Tyr350 [HPRD, KEA, PhosphoSite, SIGNOR, phosphoELM; PMID 10482988, 15688026, 16497976, 17389395, 19901323, 20068231, 9096689, 9388490, 9685404, 9710204, 11075717, 15592455, 9121430, 9927207]; Tyr423 [HPRD, PhosphoNetworks, PhosphoSite, SIGNOR, phosphoELM; PMID 9710204]
- Slc4a1: Ser18 [HPRD, KEA, PhosphoNetworks, PhosphoSite, SIGNOR, Sparser, phosphoELM; PMID 10942405, 1998697, 2065070, 19306898]
- Snca: Tyr125 [HPRD, KEA, NCI-PID, PhosphoSite, SIGNOR, phosphoELM; PMID 11162638, 11744621, 12096713, 12893833]; Tyr133 [HPRD, KEA, NCI-PID, PhosphoSite, SIGNOR, phosphoELM; PMID 11744621]; Tyr136 [HPRD, KEA, Li2012, NCI-PID, PhosphoSite, SIGNOR, phosphoELM; PMID 11744621]
- Stat1: Tyr701 [PhosphoSite]
- Stat5a: Tyr694 [HPRD, PhosphoSite, phosphoELM]
- Syk: Tyr130 [PhosphoSite, SIGNOR; PMID 9820500]; Tyr317 [HPRD, KEA, Li2012, PhosphoSite, RLIMS-P, Reactome, SIGNOR, Sparser, phosphoELM; PMID 16497976, 17016520, 17389395, 20058876, 9857068, 19306898, 26870803, 9820500]; Tyr342 [HPRD, KEA, PhosphoSite, RLIMS-P, Reactome, SIGNOR, phosphoELM; PMID 16497976, 8657103, 12522270, 11250739, 9151714, 9820500]; Tyr346 [HPRD, KEA, PhosphoSite, REACH, RLIMS-P, Reactome, SIGNOR, phosphoELM; PMID 16497976, 8657103, 12522270, 28105029, 31519182, 9820500]; Tyr519 [HPRD, KEA, PhosphoSite, REACH, RLIMS-P, Reactome, SIGNOR, phosphoELM; PMID 8657103, 26584182, 26756335, 9820500]; Tyr520 [HPRD, KEA, PhosphoSite, RLIMS-P, Reactome, SIGNOR, phosphoELM; PMID 8657103, 24941108, 9820500]
- Tuba4a: Tyr432 [HPRD, KEA, PhosphoSite, SIGNOR; PMID 8617742, 9490415]
- Tyrobp: Tyr92 [HPRD, KEA, Li2012, PhosphoSite, phosphoELM; PMID 9490415]; Tyr103 [HPRD, KEA, Li2012, PhosphoSite, phosphoELM; PMID 9490415]; Tyr112 [HPRD; PMID 9490415]
- XP+006230684: Tyr421 [PhosphoSite, REACH, Sparser; PMID 27758765, 28306714]